Organism: Mariniflexile fucanivorans. Proteins placed by automatic annotation (unreviewed entries).

Sub-pathway: formate from pyruvate
Step 1 of 1: formate C-acetyltransferase (EC 2.3.1.54). Genes: EV196_107125 (A0A4R1REQ5)
  formate + acetyl-CoA = pyruvate + CoA [RHEA:11844]

Pathway: pyruvate fermentation (fermentation) in Mariniflexile fucanivorans.
